Organism: Mangrovibacter phragmitis. Proteins placed by automatic annotation (unreviewed entries).

Member: anhydro-N-acetylmuramic acid kinase (EC 2.7.1.170). Genes: anmK (A9B99_17985, A0A1B7L6M4)
  1,6-anhydro-N-acetyl-beta-muramate + ATP + H2O = N-acetyl-D-muramate 6-phosphate + ADP + H(+) [RHEA:24952]
Member: N-acetylmuramic acid 6-phosphate etherase (EC 4.2.1.126). Genes: murQ (A9B99_19115, A0A1B7L6N9)
  N-acetyl-D-muramate 6-phosphate + H2O = N-acetyl-D-glucosamine 6-phosphate + (R)-lactate [RHEA:26410]
Member: UDP-N-acetylmuramate L-alanyl-gamma-D-glutamyl-meso-2,6-diaminoheptanedioate ligase (EC 6.3.2.45). Genes: mpl (A9B99_08680, A0A1B7L1V6)
  UDP-N-acetyl-alpha-D-muramate + L-alanyl-gamma-D-glutamyl-meso-2,6-diaminopimelate + ATP = UDP-N-acetyl-alpha-D-muramoyl-L-alanyl-gamma-D-glutamyl-meso-2,6-diaminopimelate + ADP + phosphate + H(+) [RHEA:29563]
Other members. Genes: nagZ (A9B99_17465, A0A1B7KY75)

Pathway: peptidoglycan recycling (cell wall biogenesis) in Mangrovibacter phragmitis.
